One subsystem of KBase model GCF_000404225.1, a genome-scale metabolic model of Candidatus Methanomassiliicoccus intestinalis Issoire-Mx1: 7 reactions and 1 gene.
The model file names no subsystems; reactions are grouped by the subsystem or pathway that their identifiers have in BiGG, VMH, KEGG or MetaCyc, so a group may be only a fragment of its pathway.

reaction | equation | compartment | EC | gene rule | PMID
nitrous-oxide:NAD+ oxidoreductase | H2O + NAD + Nitrous oxide => NADH + H+ + 2 NO | cytosol | 1.7.1.14 | - | -
nitric-oxide:ferricytochrome-c oxidoreductase | H2O + Cytochrome c3+ + NO => 2 H+ + Nitrite + Cytochrome c2+ | cytosol | 1.7.2.1 | - | -
ammonium-hydroxide:NADP+ oxidoreductase | 3 NADH + 5 H+ + Nitrite => 2 H2O + 3 NAD + NH3 | cytosol | 1.6.6.-, 1.7.1.15, 1.7.1.4 | H729_RS01205 | -
Nitrite reductase (NAD(P)H) | 3 NADPH + 5 H+ + Nitrite => 2 H2O + 3 NADP + NH3 | cytosol | 1.7.1.4 | H729_RS01205 | -
ammonia:ferricytochrome-c oxidoreductase | 8 H+ + Nitrite + 6 Cytochrome c2+ => 2 H2O + NH3 + 6 Cytochrome c3+ | cytosol | 1.7.2.2 | - | -
Ammonia:ferredoxin oxidoreductase | 8 H+ + Nitrite + 6 Reducedferredoxin => 2 H2O + NH3 + 6 Oxidizedferredoxin | cytosol | 1.7.7.1 | - | -
reduced ferredoxin:dinitrogen oxidoreductase (ATP-hydrolysing) | 16 ADP + 16 Phosphate + 2 NH3 + 6 H+ + 8 Oxidizedferredoxin + H2 => 16 H2O + 16 ATP + N2 + 8 Reducedferredoxin | cytosol | 1.18.6.1 | - | -

Subsystem: Nitrogen metabolism